Carnitine biosynthesis in Formicarius rufipectus

Class: Amine and polyamine biosynthesis. Proteins placed by automatic annotation (unreviewed entries).

Member: trimethyllysine dioxygenase (EC 1.14.11.8). Genes: Tmlhe (FORRUF_R02552, A0A7L0N6C3)
  N(6),N(6),N(6)-trimethyl-L-lysine + 2-oxoglutarate + O2 = (3S)-3-hydroxy-N(6),N(6),N(6)-trimethyl-L-lysine + succinate + CO2 [RHEA:14181]
Member: gamma-butyrobetaine dioxygenase (EC 1.14.11.1). Genes: Bbox1 (FORRUF_R11857, A0A7L0NX20)
  4-(trimethylamino)butanoate + 2-oxoglutarate + O2 = carnitine + succinate + CO2 [RHEA:24028]
